A KEGG organism pathway
Organism: Candidatus Megaera endosymbiont of Mesostigma viride (Prokaryotes > Bacteria > Alphaproteobacteria > Megaera)
The steps and any description are KEGG's general ones. This genome's genes are matched to them by orthology.

Genes
  LF888_01520: NADP-dependent isocitrate dehydrogenase [K00031; EC 1.1.1.42]
  LF888_00635: superoxide dismutase [K04564; EC 1.15.1.1]

The pathway described above: Peroxisome - Candidatus Megaera endosymbiont of Mesostigma viride
KEGG pathway menm04146
Class: Cellular Processes > Transport and catabolism
